RNA degradation - Sinomonas atrocyanea
KEGG pathway satk03018
Organism: Sinomonas atrocyanea (Prokaryotes > Bacteria > Actinomycetota > Sinomonas)
The steps and any description are KEGG's general ones. This genome's genes are matched to them by orthology.
Class: Genetic Information Processing > Folding, sorting and degradation

Genes
SA2016_2328: Putative ribonuclease [K08300; EC 3.1.26.12]
SA2016_1395: enolase [K01689; EC 4.2.1.11]
SA2016_1662: Polyribonucleotide nucleotidyltransferase [K00962; EC 2.7.7.8]
SA2016_3097: ATP-dependent RNA helicase DeaD [K05592; EC 5.6.2.7]
SA2016_1987: ATP-dependent DNA helicase RecQ [K03654; EC 5.6.2.4]
SA2016_2546: transcription termination factor Rho [K03628]
SA2016_1680: RNA-metabolising metallo-beta-lactamase family protein [K12574; EC 3.1.-.-]
SA2016_3372: molecular chaperone DnaK [K04043]
SA2016_1075: molecular chaperone GroEL [K04077; EC 5.6.1.7]
SA2016_2798: molecular chaperone GroEL [K04077; EC 5.6.1.7]
SA2016_3068: polyphosphate kinase [K00937; EC 2.7.4.1]
SA2016_4075: RNA nucleotidyltransferase [K00974; EC 2.7.7.72, 3.1.3.-, 3.1.4.-]
